# Steroid degradation - Alteromonas macleodii English Channel 673
KEGG pathway amg00984
Organism: Alteromonas macleodii English Channel 673 (Prokaryotes > Bacteria > other Gammaproteobacteria > Alteromonas)
Derived from the reference map by orthology, which does not show that the pathway is active here.
Class: Metabolism > Xenobiotics biodegradation and metabolism

[Reactions]
3-[(3aS,4S,5R,7aS)-5-Hydroxy-7a-methyl-1-oxooctahydro-1H-inden-4-yl]-3-oxopropanoyl-CoA => Acetyl-CoA + (3aS,4S,5R,7aS)-5-Hydroxy-7a-methyl-1-oxooctahydro-1H-indene-4-carboxyl-CoA. 3-[(3aS,4S,5R,7aS)-5-Hydroxy-7a-methyl-1-oxooctahydro-1H-inden-4-yl]-3-oxopropanoyl-CoA + CoA <=> (3aS,4S,5R,7aS)-5-Hydroxy-7a-methyl-1-oxooctahydro-1H-indene-4-carboxyl-CoA + Acetyl-CoA (R13479, EC 2.3.1.16). Catalysed by acetyl-CoA acyltransferase: fadA (AMEC673_02390), fadI (AMEC673_05870), AMEC673_08090.
9-Carboxy-6-methyl-3,7-dioxononanoyl-CoA => Acetyl-CoA + 7-Carboxy-4-methyl-5-oxoheptanoyl-CoA. 9-Carboxy-6-methyl-3,7-dioxononanoyl-CoA + CoA <=> 7-Carboxy-4-methyl-5-oxoheptanoyl-CoA + Acetyl-CoA (R13483, EC 2.3.1.16). Catalysed by acetyl-CoA acyltransferase: fadA, fadI, AMEC673_08090.
3,24-Dioxocholest-4-en-26-oyl-CoA => Propanoyl-CoA + 3-Oxochol-4-en-24-oyl-CoA. 3,24-Dioxocholest-4-en-26-oyl-CoA + CoA <=> 3-Oxochol-4-en-24-oyl-CoA + Propanoyl-CoA (R13467, EC 2.3.1.16). Catalysed by acetyl-CoA acyltransferase: fadA, fadI, AMEC673_08090.
3,22-Dioxochol-4-en-24-oyl-CoA => Acetyl-CoA + 3-Oxopregnene-20-carboxyl-CoA. 3,22-Dioxochol-4-en-24-oyl-CoA + CoA <=> 3-Oxopregnene-20-carboxyl-CoA + Acetyl-CoA (R13471, EC 2.3.1.16). Catalysed by acetyl-CoA acyltransferase: fadA, fadI, AMEC673_08090.
